D-Glutamine and D-glutamate metabolism in [Acidovorax] ebreus TPSY
Subsystem of KBase model GCF_000022305.1, a genome-scale metabolic model of [Acidovorax] ebreus TPSY. It holds 3 reactions and 3 genes.
The model file names no subsystems; reactions are grouped by the subsystem or pathway that their identifiers have in BiGG, VMH, KEGG or MetaCyc, so a group may be only a fragment of its pathway.

reaction | equation | compartment | EC | gene rule | PMID
rxn02286_c0: UDP-N-acetylmuramate:L-alanine ligase (ADP-forming) | ATP + L-Alanine + UDP-MurNAc -> ADP + Phosphate + H+ + UDP-N-acetylmuramoyl-L-alanine | cytosol | 6.3.2.8 | DTPSY_RS14910 | -
rxn02008_c0: UDP-N-acetylmuramoyl-L-alanine:D-glutamate ligase(ADP-forming) | ATP + D-Glutamate + UDP-N-acetylmuramoyl-L-alanine -> ADP + Phosphate + H+ + UDP-N-acetylmuramoyl-L-alanyl-D-glutamate | cytosol | 6.3.2.9 | DTPSY_RS14925 | -
rxn00193_c0: glutamate racemase | L-Glutamate <-> D-Glutamate | cytosol | 5.1.1.3 | DTPSY_RS11805 | -

Genes: DTPSY_RS14910, DTPSY_RS14925, DTPSY_RS11805